Nicotinate and nicotinamide metabolism - Romboutsia ilealis
KEGG pathway ril00760
Organism: Romboutsia ilealis (Prokaryotes > Bacteria > Clostridia > Romboutsia)
The steps and any description are KEGG's general ones. This genome's genes are matched to them by orthology.
Only part of this genome's gene assignments is listed here.
Class: Metabolism > Metabolism of cofactors and vitamins

Reactions
- Nicotinate D-ribonucleotide <=> Deamino-NAD+. ATP + Nicotinate D-ribonucleotide <=> Diphosphate + Deamino-NAD+ (R03005, EC 2.7.7.18). Catalysed by nicotinate-nucleotide adenylyltransferase: CRIB_421.
- Deamino-NAD+ => NAD+. ATP + Deamino-NAD+ + Ammonia <=> AMP + Diphosphate + NAD+ (R00189, EC 6.3.1.5). Catalysed by NAD+ synthase: CRIB_2113.
- Nicotinate D-ribonucleotide <=> Nicotinate. Nicotinate D-ribonucleotide + Diphosphate + ADP + Orthophosphate <=> Nicotinate + 5-Phospho-alpha-D-ribose 1-diphosphate + ATP + H2O + H+ (R01724, EC 6.3.4.21). Catalysed by nicotinate phosphoribosyltransferase: CRIB_9.
- Nicotinate D-ribonucleotide => Nicotinate D-ribonucleoside. Nicotinate D-ribonucleotide + H2O <=> Nicotinate D-ribonucleoside + Orthophosphate (R03346, EC 3.1.3.5). Catalysed by 5'/3'-nucleotidase: CRIB_733.
- Nicotinate D-ribonucleoside <=> Nicotinate. Nicotinate D-ribonucleoside + Orthophosphate <=> Nicotinate + alpha-D-Ribose 1-phosphate + H+ (R02295, EC 2.4.2.1). Catalysed by purine-nucleoside phosphorylase: CRIB_1893; purine-nucleoside phosphorylase: CRIB_1244.
- Nicotinamide D-ribonucleotide <=> NAD+. ATP + Nicotinamide D-ribonucleotide <=> Diphosphate + NAD+ (R00137, EC 2.7.7.18). Catalysed by nicotinate-nucleotide adenylyltransferase: CRIB_421.
- NAD+ => Nicotinamide. NAD+ + Histone N6-acetyl-L-lysine + H2O <=> Nicotinamide + Histone-L-lysine + O-Acetyl-ADP-ribose + H+ (R10633, EC 2.3.1.286). Catalysed by NAD-dependent protein deacetylase/lipoamidase: CRIB_636.
- NAD+ => Nicotinamide. NAD+ + Protein N6-acetyl-L-lysine + H2O <=> Nicotinamide + Protein lysine + O-Acetyl-ADP-ribose + H+ (R10634, EC 2.3.1.286). Catalysed by NAD-dependent protein deacetylase/lipoamidase: CRIB_636.
- Nicotinamide D-ribonucleotide => Nicotinamide-beta-riboside. Nicotinamide D-ribonucleotide + H2O <=> Nicotinamide-beta-riboside + Orthophosphate (R02323, EC 3.1.3.5). Catalysed by 5'/3'-nucleotidase: CRIB_733.
- Nicotinamide-beta-riboside <=> Nicotinamide. Nicotinamide-beta-riboside + Orthophosphate <=> Nicotinamide + alpha-D-Ribose 1-phosphate (R02294, EC 2.4.2.1). Catalysed by purine-nucleoside phosphorylase: CRIB_1893; purine-nucleoside phosphorylase: CRIB_1244.
